RNA degradation - Gloeobacter kilaueensis
KEGG pathway glj03018
Organism: Gloeobacter kilaueensis (Prokaryotes > Bacteria > Cyanobacteriota > Gloeobacter)
Projected from a reference pathway through KEGG orthologs, so not all of it need apply to this organism.
Class: Genetic Information Processing > Folding, sorting and degradation

[Genes]
* rne (GKIL_0116): ribonuclease, Rne/Rng family [K08300; EC 3.1.26.12]
* eno (GKIL_2809): phosphopyruvate hydratase [K01689; EC 4.2.1.11]
* pnp (GKIL_0722): polynucleotide phosphorylase/polyadenylase [K00962; EC 2.7.7.8]
* rhlE (GKIL_1049): ATP-dependent RNA helicase RhlE [K11927; EC 5.6.2.7]
* rnr (GKIL_4166): ribonuclease R [K12573; EC 3.1.13.1]
* recQ (GKIL_3371): ATP-dependent DNA helicase RecQ [K03654; EC 5.6.2.4]
* rnj (GKIL_4118): ribonuclease J [K12574; EC 3.1.-.-]
* dnaK (GKIL_2116): molecular chaperone DnaK [K04043]
* groEL (GKIL_0064): chaperonin GroEL [K04077; EC 5.6.1.7]
* groEL (GKIL_3947): chaperonin GroEL [K04077; EC 5.6.1.7]
* GKIL_2774: hypothetical protein [K03666]
* ppk (GKIL_2776): polyphosphate kinase [K00937; EC 2.7.4.1]
